Glycosylphosphatidylinositol-anchor biosynthesis in Lachnellula cervina

Class: Glycolipid biosynthesis. Proteins placed by automatic annotation (unreviewed entries).

Other members. Genes: GPI8 (LCER1_G008538, A0A7D8UJB4), pbn1 (LCER1_G007162, A0A7D8UKW8), GPI13 (LCER1_G008876, A0A7D8ULG5), gpi2 (LCER1_G008052, A0A7D8ULP1), gpi14 (LCER1_G003156, A0A7D8UQM1), mcd-4 (LCER1_G005596, A0A7D8URF3), gpi10 (LCER1_G002841, A0A7D8UTL3), gpi3 (LCER1_G002456, A0A7D8UVC0), gpi-11 (LCER1_G001004, A0A7D8UWC3), GPI18 (LCER1_G001482, A0A7D8UXF4), PIGU (LCER1_G006888, A0A7D8UY75), gwt1 (LCER1_G006459, A0A7D8YPF3), LCER1_G001417 (A0A7D8YU53), las21 (LCER1_G005561, A0A7D8YZQ0), gpi17 (LCER1_G008864, A0A7D8Z281)
